Methylglyoxal degradation in Cannabis sativa

Class: Secondary metabolite metabolism. Proteins placed by automatic annotation (unreviewed entries).

Sub-pathway: (R)-lactate from methylglyoxal
Step 1 of 2: lactoylglutathione lyase (EC 4.4.1.5). Genes: G4B88_029699 (A0A7J6DXH3), G4B88_008894 (A0A7J6FBX1), G4B88_008220 (A0A7J6FLK1), G4B88_022666 (A0A7J6FPH5), G4B88_018098 (A0A7J6FQE8), LOC115706866 (A0A7J6H422), LOC115705564 (A0A803NFJ3), evm.TU.07.1848 (A0A803Q431)
  (R)-S-lactoylglutathione = methylglyoxal + glutathione [RHEA:19069]
